Organism: Candidatus Paraburkholderia kirkii UZHbot1. Proteins placed by automatic annotation (unreviewed entries).

Member: phosphatidylglycerol--prolipoprotein diacylglyceryl transferase (EC 2.5.1.145). Genes: lgt (BKIR_c118_3289, G4M441)
  L-cysteinyl-[prolipoprotein] + a 1,2-diacyl-sn-glycero-3-phospho-(1'-sn-glycerol) = an S-1,2-diacyl-sn-glyceryl-L-cysteinyl-[prolipoprotein] + sn-glycerol 1-phosphate + H(+) [RHEA:56712]

Pathway: lipoprotein biosynthesis (diacylglyceryl transfer) (protein modification) in Candidatus Paraburkholderia kirkii UZHbot1.
